Fatty acids biosynthesis in Candidatus Ishikawaella capsulata Mpkobe

Genome GCF_000828515.1 (Gammaproteobacteria); 9 of 15 orthologous groups present.

- AccA, Acetyl-CoA carboxylase alpha subunit (COG0825; EC 6.4.1.2): ICMP_RS00965 (WP_041068940.1, 321 aa)
- AccB, Biotin carboxyl carrier protein (COG0511): ICMP_RS00935 (WP_041068926.1, 142 aa)
- AccC, Biotin carboxylase (COG0439; EC 6.3.4.14): ICMP_RS00940 (WP_041068929.1, 445 aa)
- AccD, Acetyl-CoA carboxylase beta subunit (COG0777; EC 6.4.1.2): ICMP_RS00205 (WP_052456790.1, 290 aa)
- FabD, Malonyl CoA-acyl carrier protein transacylase (COG0331; EC 2.3.1.39): ICMP_RS01850 (WP_041069343.1, 310 aa)
- FabG, 3-oxoacyl-[acyl-carrier-protein] reductase (COG1028; EC 1.1.1.100): ICMP_RS01845 (WP_041069339.1, 243 aa), ICMP_RS02110 (WP_084121313.1, 311 aa)
- FabI, Enoyl-[acyl-carrier-protein] reductase (COG0623; EC 1.3.1.9): ICMP_RS00410 (WP_041068702.1, 255 aa)
- FabB, 3-oxoacyl-[acyl-carrier-protein] synthase (COG0304; EC 2.3.1.41): ICMP_RS00490 (WP_041068738.1, 409 aa)
- AcpP, Acyl carrier protein (COG0236): ICMP_RS01840 (WP_041070106.1, 80 aa)
Not found in this genome: FabH (COG0332), FabA (COG0764), PaaJ (COG0183), FadB (COG1250), CaiD (COG1024), CaiA (COG1960)
